ecModel_batch_curated (Yeast-Species-GEMs, ec_Dekkera_bruxellensis_GEM): Reactions with no subsystem (part 4 of 17)
Organism: Brettanomyces bruxellensis
3295 reactions and 604 genes.

reaction | equation | compartment | EC | gene rule | PMID
CDP transport, cytoplasm-ER membrane (reversible) | CDP [endoplasmic reticulum membrane] -> CDP [cytoplasm] | several | - | - | -
ATP deamination | ATP + H+ + H2O -> ammonium + ITP | cytoplasm | - | - | -
ADP deamination | ADP + H+ + H2O -> ammonium + IDP | cytoplasm | - | - | -
deoxyadenosine transport | 2'-deoxyadenosine [extracellular] -> 2'-deoxyadenosine [cytoplasm] | several | - | - | -
deoxycytidine transport | deoxycytidine [extracellular] -> deoxycytidine [cytoplasm] | several | - | - | -
deoxyguanosine transport | 2'-deoxyguanosine [extracellular] -> 2'-deoxyguanosine [cytoplasm] | several | - | - | -
deoxyinosine transport | 2'-deoxyinosine [extracellular] -> 2'-deoxyinosine [cytoplasm] | several | - | - | -
deoxyuridine transport | 2'-deoxyuridine [extracellular] -> 2'-deoxyuridine [cytoplasm] | several | - | A0A3F2Y023_DEKBR or A0A3F2XZB4_DEKBR | -
deoxyuridine kinase (ATP:deoxyuridine) | 2'-deoxyuridine + ATP -> ADP + dUMP + H+ | cytoplasm | - | - | -
dUMP transport | dUMP [cytoplasm] -> dUMP [nucleus] | several | - | - | -
dUMP transport (reversible) | dUMP [nucleus] -> dUMP [cytoplasm] | several | - | - | -
dephospho-CoA kinase | 3'-dephospho-CoA + ATP -> ADP + CoA + H+ | cytoplasm | - | - | -
dihydroneopterin triphosphate pyrophosphatase | 7,8-dihydroneopterin 3'-triphosphate + H2O -> 7,8-dihydroneopterin 3'-phosphate + diphosphate + H+ | cytoplasm | - | - | -
dihydroneopterin monophosphate dephosphorylase (No1) | 7,8-dihydroneopterin 3'-phosphate + H2O + 2.8935e-10 prot_A0A3F2YAF5 -> 7,8-dihydroneopterin + phosphate | cytoplasm | - | A0A3F2YAF5_DEKBR | -
dhnpt transport | 7,8-dihydroneopterin [cytoplasm] -> 7,8-dihydroneopterin [mitochondrion] | several | - | - | -
dhnpt transport (reversible) | 7,8-dihydroneopterin [mitochondrion] -> 7,8-dihydroneopterin [cytoplasm] | several | - | - | -
diphosphate transport | diphosphate [cytoplasm] -> diphosphate [peroxisome] | several | - | - | -
FMN adenylyltransferase | ATP + FMN + H+ -> diphosphate + FAD | mitochondrion | - | A0A3F2XZF7_DEKBR | -
formate transport | formate [mitochondrion] -> formate [cytoplasm] | several | - | - | -
fructose-1-phosphate kinase | ATP + D-fructose 1-phosphate -> ADP + D-fructose 1,6-bisphosphate + H+ | cytoplasm | - | - | -
GDP transport | GDP [Golgi] -> GDP [cytoplasm] | several | - | - | -
GDP transport | GDP [cytoplasm] -> GDP [nucleus] | several | - | - | -
guanosine transport | guanosine [extracellular] -> guanosine [cytoplasm] | several | - | - | -
guanosine kinase | ATP + guanosine -> ADP + GMP + H+ | cytoplasm | - | - | -
guanosine transport | guanosine [cytoplasm] -> guanosine [mitochondrion] | several | - | - | -
H+ diffusion | H+ [extracellular] -> H+ [cytoplasm] | several | - | - | -
H+ diffusion | H+ [cytoplasm] -> H+ [endoplasmic reticulum] | several | - | - | -
H+ diffusion | H+ [cytoplasm] -> H+ [Golgi] | several | - | - | -
H+ diffusion | H+ [cytoplasm] -> H+ [lipid particle] | several | - | - | -
H+ diffusion | H+ [cytoplasm] -> H+ [nucleus] | several | - | - | -
H+ diffusion | H+ [cytoplasm] -> H+ [peroxisome] | several | - | - | -
H+ diffusion | H+ [cytoplasm] -> H+ [vacuole] | several | - | - | -
hydrogen peroxide transport | hydrogen peroxide [cytoplasm] -> hydrogen peroxide [nucleus] | several | - | - | -
inosine transport | inosine [extracellular] -> inosine [cytoplasm] | several | - | - | -
insosine kinase | ATP + inosine -> ADP + H+ + IMP | cytoplasm | - | - | -
L-1-pyrroline-3-hydroxy-5-carboxylate spontaneous conversion to L-4-hydroxyglutamate semialdehyde | 1-pyrroline-3-hydroxy-5-carboxylic acid + H+ + H2O -> L-4-hydroxyglutamic semialdehyde | mitochondrion | - | - | -
L-2-amino-3-oxobutanoate decarboxylation (spontaneous) | H+ + L-2-amino-3-oxobutanoate -> aminoacetone + CO2 | cytoplasm | - | - | -
Aminoacetone:oxygen oxidoreductase(deaminating)(flavin-containing) (No1) | aminoacetone + H2O + oxygen + 0.00019026 prot_A0A3F2Y1P5 -> ammonium + hydrogen peroxide + methylglyoxal | cytoplasm | - | A0A3F2Y1P5_DEKBR | -
L-carnitine transport | (R)-carnitine [mitochondrion] -> (R)-carnitine [cytoplasm] | several | - | A0A3F2Y119_DEKBR | -
L-isoleucine transport | L-isoleucine [mitochondrion] -> L-isoleucine [cytoplasm] | several | - | - | -
L-isoleucine transport | H+ [vacuole] + L-isoleucine [cytoplasm] -> H+ [cytoplasm] + L-isoleucine [vacuole] | several | - | A0A3F2XY75_DEKBR | -
L-isoleucine transport (reversible) | H+ [cytoplasm] + L-isoleucine [cytoplasm] -> H+ [extracellular] + L-isoleucine [extracellular] | several | - | A0A3F2XXY3_DEKBR or Dekkera_bruxellensis@Seq_3812 or A0A3F2Y349_DEKBR or A0A3F2Y139_DEKBR | -
L-isoleucine transport | H+ [extracellular] + L-isoleucine [extracellular] -> H+ [cytoplasm] + L-isoleucine [cytoplasm] | several | - | A0A3F2XXY3_DEKBR or Dekkera_bruxellensis@Seq_3812 or A0A3F2Y349_DEKBR or A0A3F2Y139_DEKBR | -
NADPH transport | NADPH [cytoplasm] -> NADPH [endoplasmic reticulum] | several | - | - | -
NH3 transport | ammonium [cytoplasm] -> ammonium [mitochondrion] | several | - | - | -
NMN transport | NMN [extracellular] -> NMN [cytoplasm] | several | - | - | -
NMN transport | NMN [cytoplasm] -> NMN [nucleus] | several | - | - | -
NMN transport (reversible) | NMN [nucleus] -> NMN [cytoplasm] | several | - | - | -
NMN transport | NMN [cytoplasm] -> NMN [peroxisome] | several | - | - | -
NMN transport (reversible) | NMN [peroxisome] -> NMN [cytoplasm] | several | - | - | -
O2 transport | oxygen [cytoplasm] -> oxygen [endoplasmic reticulum] | several | - | - | -
O2 transport | oxygen [cytoplasm] -> oxygen [mitochondrion] | several | - | - | -
O2 transport | oxygen [extracellular] -> oxygen [cytoplasm] | several | - | - | -
O2 transport | oxygen [cytoplasm] -> oxygen [peroxisome] | several | - | - | -
phosphate transport | phosphate [cytoplasm] -> phosphate [vacuole] | several | - | A0A3F2XXB0_DEKBR | -
pyrophosphate transport | diphosphate [cytoplasm] -> diphosphate [mitochondrion] | several | - | - | -
riboflavin transport | riboflavin [extracellular] -> riboflavin [cytoplasm] | several | - | A0A3F2Y5A7_DEKBR or A0A3F2Y9S7_DEKBR or A0A3F2Y9S7_DEKBR or A0A3F2Y7Y2_DEKBR or A0A3F2Y552_DEKBR or A0A3F2Y926_DEKBR or A0A3F2Y261_DEKBR | -
ribose transporter | D-ribose [extracellular] -> D-ribose [cytoplasm] | several | - | A0A3F2Y9X4_DEKBR or Dekkera_bruxellensis@Seq_2354 or A0A3F2YAB6_DEKBR | -
thiamin phosphatase | H2O + TMP -> phosphate + thiamine | cytoplasm | - | A0A3F2XZH6_DEKBR or A0A3F2Y852_DEKBR | -
thiamine-phosphate kinase | ATP + TMP -> ADP + TDP | cytoplasm | - | - | -
thiamine diphosphate transport | TDP [cytoplasm] -> TDP [mitochondrion] | several | - | A0A3F2Y7K9_DEKBR | -
water diffusion | H2O [cytoplasm] -> H2O [endoplasmic reticulum] | several | - | Dekkera_bruxellensis@Seq_4842 | -
water diffusion | H2O [cytoplasm] -> H2O [Golgi] | several | - | - | -
water diffusion | H2O [cytoplasm] -> H2O [mitochondrion] | several | - | - | -
water diffusion | H2O [cytoplasm] -> H2O [nucleus] | several | - | - | -
water diffusion | H2O [cytoplasm] -> H2O [peroxisome] | several | - | - | -
water diffusion | H2O [cytoplasm] -> H2O [vacuole] | several | - | - | -
xanthosine transport | xanthosine [extracellular] -> xanthosine [cytoplasm] | several | - | - | -
coenzyme A: cytoplasm to LP | CoA [cytoplasm] -> CoA [lipid particle] | several | - | - | -
proton leak | H+ [cytoplasm] -> H+ [mitochondrion] | several | - | - | -
H+ transport, cytoplasm-ER membrane | H+ [cytoplasm] -> H+ [endoplasmic reticulum membrane] | several | - | - | -
H2O transport, cytoplasm-ER membrane | H2O [cytoplasm] -> H2O [endoplasmic reticulum membrane] | several | - | Dekkera_bruxellensis@Seq_4842 | -
CO2 transport, cytoplasm-ER membrane | CO2 [cytoplasm] -> CO2 [endoplasmic reticulum membrane] | several | - | - | -
coenzyme A transport, cytoplasm-ER membrane | CoA [cytoplasm] -> CoA [endoplasmic reticulum membrane] | several | - | - | -
NADPH transport, cytoplasm-ER membrane | NADPH [cytoplasm] -> NADPH [endoplasmic reticulum membrane] | several | - | - | -
O2 transport, cytoplasm-ER membrane | oxygen [cytoplasm] -> oxygen [endoplasmic reticulum membrane] | several | - | - | -
NADH transport, cytoplasm-ER membrane | NADH [cytoplasm] -> NADH [endoplasmic reticulum membrane] | several | - | - | -
NAD transport, cytoplasm-ER membrane | NAD [cytoplasm] -> NAD [endoplasmic reticulum membrane] | several | - | - | -
diphosphate transport, cytoplasm-ER membrane | diphosphate [cytoplasm] -> diphosphate [endoplasmic reticulum membrane] | several | - | - | -
phosphate transport, cytoplasm-ER membrane | phosphate [cytoplasm] -> phosphate [endoplasmic reticulum membrane] | several | - | - | -
CMP transport, cytoplasm-ER membrane | CMP [cytoplasm] -> CMP [endoplasmic reticulum membrane] | several | - | - | -
ATP transport, cytoplasm-ER membrane | ATP [cytoplasm] -> ATP [endoplasmic reticulum membrane] | several | - | - | -
AMP transport, cytoplasm-ER membrane | AMP [cytoplasm] -> AMP [endoplasmic reticulum membrane] | several | - | - | -
NADPH transport, cytoplasm-lipid particle | NADPH [cytoplasm] -> NADPH [lipid particle] | several | - | - | -
ATP transport, cytoplasm-lipid particle | ATP [cytoplasm] -> ATP [lipid particle] | several | - | - | -
AMP transport, cytoplasm-lipid particle | AMP [cytoplasm] -> AMP [lipid particle] | several | - | - | -
diphosphate transport, cytoplasm-lipid particle | diphosphate [cytoplasm] -> diphosphate [lipid particle] | several | - | - | -
H2O transport, cytoplasm-lipid particle | H2O [cytoplasm] -> H2O [lipid particle] | several | - | - | -
ATP transport, cytoplasm-cell envelope | ATP [cytoplasm] -> ATP [cell envelope] | several | - | - | -
ADP transport, cytoplasm-cell envelope | ADP [cytoplasm] -> ADP [cell envelope] | several | - | - | -
H+ transport, cytoplasm-cell envelope | H+ [cytoplasm] -> H+ [cell envelope] | several | - | - | -
H2O transport, cytoplasm-cell envelope | H2O [cytoplasm] -> H2O [cell envelope] | several | - | Dekkera_bruxellensis@Seq_4842 | -
phosphate transport, cytoplasm-cell envelope | phosphate [cytoplasm] -> phosphate [cell envelope] | several | - | A0A3F2XXB0_DEKBR or A0A3F2Y8A1_DEKBR | -
H2O transport, cytoplasm-vacuolar membrane | H2O [cytoplasm] -> H2O [vacuolar membrane] | several | - | - | -
phosphate transport, cytoplasm-vacuolar membrane | phosphate [cytoplasm] -> phosphate [vacuolar membrane] | several | - | A0A3F2XXB0_DEKBR | -
H+ transport, cytoplasm-vacuolar membrane | H+ [cytoplasm] -> H+ [vacuolar membrane] | several | - | - | -
ATP transport, cytoplasm-vacuolar membrane | ATP [cytoplasm] -> ATP [vacuolar membrane] | several | - | - | -
ADP transport, cytoplasm-vacuolar membrane | ADP [cytoplasm] -> ADP [vacuolar membrane] | several | - | - | -
carbon dioxide transport, cytoplasm-vacuolar membrane | CO2 [cytoplasm] -> CO2 [vacuolar membrane] | several | - | - | -
H2O transport, cytoplasm-Golgi membrane | H2O [cytoplasm] -> H2O [Golgi membrane] | several | - | - | -
phosphate transport, cytoplasm-Golgi membrane | phosphate [cytoplasm] -> phosphate [Golgi membrane] | several | - | - | -
H+ transport, cytoplasm-Golgi membrane | H+ [cytoplasm] -> H+ [Golgi membrane] | several | - | - | -
carbon dioxide transport, cytoplasm-Golgi membrane | CO2 [cytoplasm] -> CO2 [Golgi membrane] | several | - | - | -
ATP transport, cytoplasm-Golgi membrane | ATP [cytoplasm] -> ATP [Golgi membrane] | several | - | - | -
ADP transport, cytoplasm-Golgi membrane | ADP [cytoplasm] -> ADP [Golgi membrane] | several | - | - | -
H2O transport, cytoplasm-mitochondrial membrane | H2O [cytoplasm] -> H2O [mitochondrial membrane] | several | - | - | -
carbon dioxide transport, cytoplasm-mitochondrial membrane | CO2 [cytoplasm] -> CO2 [mitochondrial membrane] | several | - | - | -
coenzyme A transport, mitochondrial membrane-cytoplasm | CoA [mitochondrial membrane] -> CoA [cytoplasm] | several | - | A0A3F2XYF7_DEKBR | -
phosphate transport, ER-ER membrane | phosphate [endoplasmic reticulum] -> phosphate [endoplasmic reticulum membrane] | several | - | - | -
H+ transport, mitochondrion-mitochondrial membrane | H+ [mitochondrion] -> H+ [mitochondrial membrane] | several | - | - | -
CMP transport, mitochondrion-mitochondrial membrane | CMP [mitochondrion] -> CMP [mitochondrial membrane] | several | - | A0A3F2XWR1_DEKBR | -
phosphate transport, mitochondrion-mitochondrial membrane | phosphate [mitochondrion] -> phosphate [mitochondrial membrane] | several | - | A0A3F2XWQ5_DEKBR or A0A3F2Y9G4_DEKBR | -
diphosphate transport, mitochondrion-mitochondrial membrane | diphosphate [mitochondrion] -> diphosphate [mitochondrial membrane] | several | - | - | -
non-growth associated maintenance reaction | ATP + H2O -> ADP + H+ + phosphate | cytoplasm | - | - | -
phytosphingosine [endoplasmic reticulum] SLIME rxn | phytosphingosine [endoplasmic reticulum] -> 0.317513 long-chain base backbone [endoplasmic reticulum] + 0.284483 C18:0 chain [cytoplasm] | several | - | - | -
long-chain base transport | long-chain base backbone [endoplasmic reticulum] -> long-chain base backbone [cytoplasm] | several | - | - | -
lipid chain pseudoreaction | 0.00808584 C16:0 chain + 0.0237302 C16:1 chain + 0.00226632 C18:0 chain + 0.00870664 C18:1 chain -> lipid chain | cytoplasm | - | - | -
lipid pseudoreaction - merge | lipid backbone + lipid chain -> lipid | cytoplasm | - | - | -
phytosphingosine 1-phosphate [endoplasmic reticulum] SLIME rxn | phytosphingosine 1-phosphate [endoplasmic reticulum] -> 0.397493 long-chain base phosphate backbone [endoplasmic reticulum] + 0.284483 C18:0 chain [cytoplasm] | several | - | - | -
long-chain base phosphate transport | long-chain base phosphate backbone [endoplasmic reticulum] -> long-chain base phosphate backbone [cytoplasm] | several | - | - | -
sphinganine [endoplasmic reticulum] SLIME rxn | sphinganine [endoplasmic reticulum] -> 0.302521 long-chain base backbone [endoplasmic reticulum] + 0.284483 C18:0 chain [cytoplasm] | several | - | - | -
sphinganine 1-phosphate [endoplasmic reticulum] SLIME rxn | sphinganine 1-phosphate [endoplasmic reticulum] -> 0.380485 long-chain base phosphate backbone [endoplasmic reticulum] + 0.284483 C18:0 chain [cytoplasm] | several | - | - | -
phosphatidylglycerol (1-16:0, 2-16:1) [mitochondrial membrane] SLIME rxn | phosphatidylglycerol (1-16:0, 2-16:1) [mitochondrial membrane] -> 0.720965 phosphatidylglycerol backbone [mitochondrial membrane] + 0.256429 C16:0 chain [cytoplasm] + 0.254413 C16:1 chain [cytoplasm] | several | - | - | -
phosphatidylglycerol transport | phosphatidylglycerol backbone [mitochondrial membrane] -> phosphatidylglycerol backbone [cytoplasm] | several | - | - | -
phosphatidylglycerol (1-16:1, 2-16:1) [mitochondrial membrane] SLIME rxn | phosphatidylglycerol (1-16:1, 2-16:1) [mitochondrial membrane] -> 0.71895 phosphatidylglycerol backbone [mitochondrial membrane] + 0.508826 C16:1 chain [cytoplasm] | several | - | - | -
phosphatidylglycerol (1-18:0, 2-16:1) [mitochondrial membrane] SLIME rxn | phosphatidylglycerol (1-18:0, 2-16:1) [mitochondrial membrane] -> 0.749019 phosphatidylglycerol backbone [mitochondrial membrane] + 0.254413 C16:1 chain [cytoplasm] + 0.284483 C18:0 chain [cytoplasm] | several | - | - | -
phosphatidylglycerol (1-18:1, 2-16:1) [mitochondrial membrane] SLIME rxn | phosphatidylglycerol (1-18:1, 2-16:1) [mitochondrial membrane] -> 0.747003 phosphatidylglycerol backbone [mitochondrial membrane] + 0.254413 C16:1 chain [cytoplasm] + 0.282467 C18:1 chain [cytoplasm] | several | - | - | -
phosphatidylglycerol (1-16:0, 2-18:1) [mitochondrial membrane] SLIME rxn | phosphatidylglycerol (1-16:0, 2-18:1) [mitochondrial membrane] -> 0.749019 phosphatidylglycerol backbone [mitochondrial membrane] + 0.256429 C16:0 chain [cytoplasm] + 0.282467 C18:1 chain [cytoplasm] | several | - | - | -
phosphatidylglycerol (1-16:1, 2-18:1) [mitochondrial membrane] SLIME rxn | phosphatidylglycerol (1-16:1, 2-18:1) [mitochondrial membrane] -> 0.747003 phosphatidylglycerol backbone [mitochondrial membrane] + 0.254413 C16:1 chain [cytoplasm] + 0.282467 C18:1 chain [cytoplasm] | several | - | - | -
cardiolipin (1-16:0, 2-16:1, 3-16:0, 4-16:1) [mitochondrial membrane] SLIME rxn | cardiolipin (1-16:0, 2-16:1, 3-16:0, 4-16:1) [mitochondrial membrane] -> 1.35185 cardiolipin backbone [mitochondrial membrane] + 0.512858 C16:0 chain [cytoplasm] + 0.508826 C16:1 chain [cytoplasm] | several | - | - | -
cardiolipin transport | cardiolipin backbone [mitochondrial membrane] -> cardiolipin backbone [cytoplasm] | several | - | - | -
cardiolipin (1-16:0, 2-16:1, 3-16:1, 4-16:1) [mitochondrial membrane] SLIME rxn | cardiolipin (1-16:0, 2-16:1, 3-16:1, 4-16:1) [mitochondrial membrane] -> 1.34782 cardiolipin backbone [mitochondrial membrane] + 0.256429 C16:0 chain [cytoplasm] + 0.763239 C16:1 chain [cytoplasm] | several | - | - | -
cardiolipin (1-16:0, 2-16:1, 3-18:0, 4-16:1) [mitochondrial membrane] SLIME rxn | cardiolipin (1-16:0, 2-16:1, 3-18:0, 4-16:1) [mitochondrial membrane] -> 1.37991 cardiolipin backbone [mitochondrial membrane] + 0.256429 C16:0 chain [cytoplasm] + 0.508826 C16:1 chain [cytoplasm] + 0.284483 C18:0 chain [cytoplasm] | several | - | - | -
cardiolipin (1-16:0, 2-16:1, 3-18:1, 4-16:1) [mitochondrial membrane] SLIME rxn | cardiolipin (1-16:0, 2-16:1, 3-18:1, 4-16:1) [mitochondrial membrane] -> 1.37587 cardiolipin backbone [mitochondrial membrane] + 0.256429 C16:0 chain [cytoplasm] + 0.508826 C16:1 chain [cytoplasm] + 0.282467 C18:1 chain [cytoplasm] | several | - | - | -
cardiolipin (1-16:0, 2-16:1, 3-16:0, 4-18:1) [mitochondrial membrane] SLIME rxn | cardiolipin (1-16:0, 2-16:1, 3-16:0, 4-18:1) [mitochondrial membrane] -> 1.37991 cardiolipin backbone [mitochondrial membrane] + 0.512858 C16:0 chain [cytoplasm] + 0.254413 C16:1 chain [cytoplasm] + 0.282467 C18:1 chain [cytoplasm] | several | - | - | -
cardiolipin (1-16:0, 2-16:1, 3-16:1, 4-18:1) [mitochondrial membrane] SLIME rxn | cardiolipin (1-16:0, 2-16:1, 3-16:1, 4-18:1) [mitochondrial membrane] -> 1.37587 cardiolipin backbone [mitochondrial membrane] + 0.256429 C16:0 chain [cytoplasm] + 0.508826 C16:1 chain [cytoplasm] + 0.282467 C18:1 chain [cytoplasm] | several | - | - | -
cardiolipin (1-16:1, 2-16:1, 3-16:0, 4-16:1) [mitochondrial membrane] SLIME rxn | cardiolipin (1-16:1, 2-16:1, 3-16:0, 4-16:1) [mitochondrial membrane] -> 1.34984 cardiolipin backbone [mitochondrial membrane] + 0.256429 C16:0 chain [cytoplasm] + 0.763239 C16:1 chain [cytoplasm] | several | - | - | -
cardiolipin (1-16:1, 2-16:1, 3-16:1, 4-16:1) [mitochondrial membrane] SLIME rxn | cardiolipin (1-16:1, 2-16:1, 3-16:1, 4-16:1) [mitochondrial membrane] -> 1.3458 cardiolipin backbone [mitochondrial membrane] + 1.01765 C16:1 chain [cytoplasm] | several | - | - | -
cardiolipin (1-16:1, 2-16:1, 3-18:0, 4-16:1) [mitochondrial membrane] SLIME rxn | cardiolipin (1-16:1, 2-16:1, 3-18:0, 4-16:1) [mitochondrial membrane] -> 1.37789 cardiolipin backbone [mitochondrial membrane] + 0.763239 C16:1 chain [cytoplasm] + 0.284483 C18:0 chain [cytoplasm] | several | - | - | -
cardiolipin (1-16:1, 2-16:1, 3-18:1, 4-16:1) [mitochondrial membrane] SLIME rxn | cardiolipin (1-16:1, 2-16:1, 3-18:1, 4-16:1) [mitochondrial membrane] -> 1.37386 cardiolipin backbone [mitochondrial membrane] + 0.763239 C16:1 chain [cytoplasm] + 0.282467 C18:1 chain [cytoplasm] | several | - | - | -
cardiolipin (1-16:1, 2-16:1, 3-16:0, 4-18:1) [mitochondrial membrane] SLIME rxn | cardiolipin (1-16:1, 2-16:1, 3-16:0, 4-18:1) [mitochondrial membrane] -> 1.37789 cardiolipin backbone [mitochondrial membrane] + 0.256429 C16:0 chain [cytoplasm] + 0.508826 C16:1 chain [cytoplasm] + 0.282467 C18:1 chain [cytoplasm] | several | - | - | -
cardiolipin (1-16:1, 2-16:1, 3-16:1, 4-18:1) [mitochondrial membrane] SLIME rxn | cardiolipin (1-16:1, 2-16:1, 3-16:1, 4-18:1) [mitochondrial membrane] -> 1.37386 cardiolipin backbone [mitochondrial membrane] + 0.763239 C16:1 chain [cytoplasm] + 0.282467 C18:1 chain [cytoplasm] | several | - | - | -
cardiolipin (1-18:0, 2-16:1, 3-16:0, 4-16:1) [mitochondrial membrane] SLIME rxn | cardiolipin (1-18:0, 2-16:1, 3-16:0, 4-16:1) [mitochondrial membrane] -> 1.37991 cardiolipin backbone [mitochondrial membrane] + 0.256429 C16:0 chain [cytoplasm] + 0.508826 C16:1 chain [cytoplasm] + 0.284483 C18:0 chain [cytoplasm] | several | - | - | -
cardiolipin (1-18:0, 2-16:1, 3-16:1, 4-16:1) [mitochondrial membrane] SLIME rxn | cardiolipin (1-18:0, 2-16:1, 3-16:1, 4-16:1) [mitochondrial membrane] -> 1.37587 cardiolipin backbone [mitochondrial membrane] + 0.763239 C16:1 chain [cytoplasm] + 0.284483 C18:0 chain [cytoplasm] | several | - | - | -
cardiolipin (1-18:0, 2-16:1, 3-18:0, 4-16:1) [mitochondrial membrane] SLIME rxn | cardiolipin (1-18:0, 2-16:1, 3-18:0, 4-16:1) [mitochondrial membrane] -> 1.40796 cardiolipin backbone [mitochondrial membrane] + 0.508826 C16:1 chain [cytoplasm] + 0.568965 C18:0 chain [cytoplasm] | several | - | - | -
cardiolipin (1-18:0, 2-16:1, 3-18:1, 4-16:1) [mitochondrial membrane] SLIME rxn | cardiolipin (1-18:0, 2-16:1, 3-18:1, 4-16:1) [mitochondrial membrane] -> 1.40393 cardiolipin backbone [mitochondrial membrane] + 0.508826 C16:1 chain [cytoplasm] + 0.284483 C18:0 chain [cytoplasm] + 0.282467 C18:1 chain [cytoplasm] | several | - | - | -
cardiolipin (1-18:0, 2-16:1, 3-16:0, 4-18:1) [mitochondrial membrane] SLIME rxn | cardiolipin (1-18:0, 2-16:1, 3-16:0, 4-18:1) [mitochondrial membrane] -> 1.40796 cardiolipin backbone [mitochondrial membrane] + 0.256429 C16:0 chain [cytoplasm] + 0.254413 C16:1 chain [cytoplasm] + 0.284483 C18:0 chain [cytoplasm] + 0.282467 C18:1 chain [cytoplasm] | several | - | - | -
cardiolipin (1-18:0, 2-16:1, 3-16:1, 4-18:1) [mitochondrial membrane] SLIME rxn | cardiolipin (1-18:0, 2-16:1, 3-16:1, 4-18:1) [mitochondrial membrane] -> 1.40393 cardiolipin backbone [mitochondrial membrane] + 0.508826 C16:1 chain [cytoplasm] + 0.284483 C18:0 chain [cytoplasm] + 0.282467 C18:1 chain [cytoplasm] | several | - | - | -
cardiolipin (1-18:1, 2-16:1, 3-16:0, 4-16:1) [mitochondrial membrane] SLIME rxn | cardiolipin (1-18:1, 2-16:1, 3-16:0, 4-16:1) [mitochondrial membrane] -> 1.37789 cardiolipin backbone [mitochondrial membrane] + 0.256429 C16:0 chain [cytoplasm] + 0.508826 C16:1 chain [cytoplasm] + 0.282467 C18:1 chain [cytoplasm] | several | - | - | -
cardiolipin (1-18:1, 2-16:1, 3-16:1, 4-16:1) [mitochondrial membrane] SLIME rxn | cardiolipin (1-18:1, 2-16:1, 3-16:1, 4-16:1) [mitochondrial membrane] -> 1.37386 cardiolipin backbone [mitochondrial membrane] + 0.763239 C16:1 chain [cytoplasm] + 0.282467 C18:1 chain [cytoplasm] | several | - | - | -
cardiolipin (1-18:1, 2-16:1, 3-18:0, 4-16:1) [mitochondrial membrane] SLIME rxn | cardiolipin (1-18:1, 2-16:1, 3-18:0, 4-16:1) [mitochondrial membrane] -> 1.40594 cardiolipin backbone [mitochondrial membrane] + 0.508826 C16:1 chain [cytoplasm] + 0.284483 C18:0 chain [cytoplasm] + 0.282467 C18:1 chain [cytoplasm] | several | - | - | -
cardiolipin (1-18:1, 2-16:1, 3-18:1, 4-16:1) [mitochondrial membrane] SLIME rxn | cardiolipin (1-18:1, 2-16:1, 3-18:1, 4-16:1) [mitochondrial membrane] -> 1.40191 cardiolipin backbone [mitochondrial membrane] + 0.508826 C16:1 chain [cytoplasm] + 0.564934 C18:1 chain [cytoplasm] | several | - | - | -
cardiolipin (1-18:1, 2-16:1, 3-16:0, 4-18:1) [mitochondrial membrane] SLIME rxn | cardiolipin (1-18:1, 2-16:1, 3-16:0, 4-18:1) [mitochondrial membrane] -> 1.40594 cardiolipin backbone [mitochondrial membrane] + 0.256429 C16:0 chain [cytoplasm] + 0.254413 C16:1 chain [cytoplasm] + 0.564934 C18:1 chain [cytoplasm] | several | - | - | -
cardiolipin (1-18:1, 2-16:1, 3-16:1, 4-18:1) [mitochondrial membrane] SLIME rxn | cardiolipin (1-18:1, 2-16:1, 3-16:1, 4-18:1) [mitochondrial membrane] -> 1.40191 cardiolipin backbone [mitochondrial membrane] + 0.508826 C16:1 chain [cytoplasm] + 0.564934 C18:1 chain [cytoplasm] | several | - | - | -
cardiolipin (1-16:0, 2-18:1, 3-16:0, 4-16:1) [mitochondrial membrane] SLIME rxn | cardiolipin (1-16:0, 2-18:1, 3-16:0, 4-16:1) [mitochondrial membrane] -> 1.37991 cardiolipin backbone [mitochondrial membrane] + 0.512858 C16:0 chain [cytoplasm] + 0.254413 C16:1 chain [cytoplasm] + 0.282467 C18:1 chain [cytoplasm] | several | - | - | -
cardiolipin (1-16:0, 2-18:1, 3-16:1, 4-16:1) [mitochondrial membrane] SLIME rxn | cardiolipin (1-16:0, 2-18:1, 3-16:1, 4-16:1) [mitochondrial membrane] -> 1.37587 cardiolipin backbone [mitochondrial membrane] + 0.256429 C16:0 chain [cytoplasm] + 0.508826 C16:1 chain [cytoplasm] + 0.282467 C18:1 chain [cytoplasm] | several | - | - | -
cardiolipin (1-16:0, 2-18:1, 3-18:0, 4-16:1) [mitochondrial membrane] SLIME rxn | cardiolipin (1-16:0, 2-18:1, 3-18:0, 4-16:1) [mitochondrial membrane] -> 1.40796 cardiolipin backbone [mitochondrial membrane] + 0.256429 C16:0 chain [cytoplasm] + 0.254413 C16:1 chain [cytoplasm] + 0.284483 C18:0 chain [cytoplasm] + 0.282467 C18:1 chain [cytoplasm] | several | - | - | -
cardiolipin (1-16:0, 2-18:1, 3-18:1, 4-16:1) [mitochondrial membrane] SLIME rxn | cardiolipin (1-16:0, 2-18:1, 3-18:1, 4-16:1) [mitochondrial membrane] -> 1.40393 cardiolipin backbone [mitochondrial membrane] + 0.256429 C16:0 chain [cytoplasm] + 0.254413 C16:1 chain [cytoplasm] + 0.564934 C18:1 chain [cytoplasm] | several | - | - | -
cardiolipin (1-16:0, 2-18:1, 3-16:0, 4-18:1) [mitochondrial membrane] SLIME rxn | cardiolipin (1-16:0, 2-18:1, 3-16:0, 4-18:1) [mitochondrial membrane] -> 1.40796 cardiolipin backbone [mitochondrial membrane] + 0.512858 C16:0 chain [cytoplasm] + 0.564934 C18:1 chain [cytoplasm] | several | - | - | -
cardiolipin (1-16:0, 2-18:1, 3-16:1, 4-18:1) [mitochondrial membrane] SLIME rxn | cardiolipin (1-16:0, 2-18:1, 3-16:1, 4-18:1) [mitochondrial membrane] -> 1.40393 cardiolipin backbone [mitochondrial membrane] + 0.256429 C16:0 chain [cytoplasm] + 0.254413 C16:1 chain [cytoplasm] + 0.564934 C18:1 chain [cytoplasm] | several | - | - | -
cardiolipin (1-16:1, 2-18:1, 3-16:0, 4-16:1) [mitochondrial membrane] SLIME rxn | cardiolipin (1-16:1, 2-18:1, 3-16:0, 4-16:1) [mitochondrial membrane] -> 1.37789 cardiolipin backbone [mitochondrial membrane] + 0.256429 C16:0 chain [cytoplasm] + 0.508826 C16:1 chain [cytoplasm] + 0.282467 C18:1 chain [cytoplasm] | several | - | - | -
cardiolipin (1-16:1, 2-18:1, 3-16:1, 4-16:1) [mitochondrial membrane] SLIME rxn | cardiolipin (1-16:1, 2-18:1, 3-16:1, 4-16:1) [mitochondrial membrane] -> 1.37386 cardiolipin backbone [mitochondrial membrane] + 0.763239 C16:1 chain [cytoplasm] + 0.282467 C18:1 chain [cytoplasm] | several | - | - | -
cardiolipin (1-16:1, 2-18:1, 3-18:0, 4-16:1) [mitochondrial membrane] SLIME rxn | cardiolipin (1-16:1, 2-18:1, 3-18:0, 4-16:1) [mitochondrial membrane] -> 1.40594 cardiolipin backbone [mitochondrial membrane] + 0.508826 C16:1 chain [cytoplasm] + 0.284483 C18:0 chain [cytoplasm] + 0.282467 C18:1 chain [cytoplasm] | several | - | - | -
cardiolipin (1-16:1, 2-18:1, 3-18:1, 4-16:1) [mitochondrial membrane] SLIME rxn | cardiolipin (1-16:1, 2-18:1, 3-18:1, 4-16:1) [mitochondrial membrane] -> 1.40191 cardiolipin backbone [mitochondrial membrane] + 0.508826 C16:1 chain [cytoplasm] + 0.564934 C18:1 chain [cytoplasm] | several | - | - | -
cardiolipin (1-16:1, 2-18:1, 3-16:0, 4-18:1) [mitochondrial membrane] SLIME rxn | cardiolipin (1-16:1, 2-18:1, 3-16:0, 4-18:1) [mitochondrial membrane] -> 1.40594 cardiolipin backbone [mitochondrial membrane] + 0.256429 C16:0 chain [cytoplasm] + 0.254413 C16:1 chain [cytoplasm] + 0.564934 C18:1 chain [cytoplasm] | several | - | - | -
cardiolipin (1-16:1, 2-18:1, 3-16:1, 4-18:1) [mitochondrial membrane] SLIME rxn | cardiolipin (1-16:1, 2-18:1, 3-16:1, 4-18:1) [mitochondrial membrane] -> 1.40191 cardiolipin backbone [mitochondrial membrane] + 0.508826 C16:1 chain [cytoplasm] + 0.564934 C18:1 chain [cytoplasm] | several | - | - | -
cardiolipin (1-18:1, 2-18:1, 3-16:0, 4-16:1) [mitochondrial membrane] SLIME rxn | cardiolipin (1-18:1, 2-18:1, 3-16:0, 4-16:1) [mitochondrial membrane] -> 1.40594 cardiolipin backbone [mitochondrial membrane] + 0.256429 C16:0 chain [cytoplasm] + 0.254413 C16:1 chain [cytoplasm] + 0.564934 C18:1 chain [cytoplasm] | several | - | - | -
cardiolipin (1-18:1, 2-18:1, 3-16:1, 4-16:1) [mitochondrial membrane] SLIME rxn | cardiolipin (1-18:1, 2-18:1, 3-16:1, 4-16:1) [mitochondrial membrane] -> 1.40191 cardiolipin backbone [mitochondrial membrane] + 0.508826 C16:1 chain [cytoplasm] + 0.564934 C18:1 chain [cytoplasm] | several | - | - | -
cardiolipin (1-18:1, 2-18:1, 3-18:0, 4-16:1) [mitochondrial membrane] SLIME rxn | cardiolipin (1-18:1, 2-18:1, 3-18:0, 4-16:1) [mitochondrial membrane] -> 1.434 cardiolipin backbone [mitochondrial membrane] + 0.254413 C16:1 chain [cytoplasm] + 0.284483 C18:0 chain [cytoplasm] + 0.564934 C18:1 chain [cytoplasm] | several | - | - | -
cardiolipin (1-18:1, 2-18:1, 3-18:1, 4-16:1) [mitochondrial membrane] SLIME rxn | cardiolipin (1-18:1, 2-18:1, 3-18:1, 4-16:1) [mitochondrial membrane] -> 1.42997 cardiolipin backbone [mitochondrial membrane] + 0.254413 C16:1 chain [cytoplasm] + 0.8474 C18:1 chain [cytoplasm] | several | - | - | -
cardiolipin (1-18:1, 2-18:1, 3-16:0, 4-18:1) [mitochondrial membrane] SLIME rxn | cardiolipin (1-18:1, 2-18:1, 3-16:0, 4-18:1) [mitochondrial membrane] -> 1.434 cardiolipin backbone [mitochondrial membrane] + 0.256429 C16:0 chain [cytoplasm] + 0.8474 C18:1 chain [cytoplasm] | several | - | - | -
cardiolipin (1-18:1, 2-18:1, 3-16:1, 4-18:1) [mitochondrial membrane] SLIME rxn | cardiolipin (1-18:1, 2-18:1, 3-16:1, 4-18:1) [mitochondrial membrane] -> 1.42997 cardiolipin backbone [mitochondrial membrane] + 0.254413 C16:1 chain [cytoplasm] + 0.8474 C18:1 chain [cytoplasm] | several | - | - | -
cardiolipin (1-16:0, 2-16:1, 3-18:1, 4-18:1) [mitochondrial membrane] SLIME rxn | cardiolipin (1-16:0, 2-16:1, 3-18:1, 4-18:1) [mitochondrial membrane] -> 1.40393 cardiolipin backbone [mitochondrial membrane] + 0.256429 C16:0 chain [cytoplasm] + 0.254413 C16:1 chain [cytoplasm] + 0.564934 C18:1 chain [cytoplasm] | several | - | - | -
cardiolipin (1-16:1, 2-16:1, 3-18:1, 4-18:1) [mitochondrial membrane] SLIME rxn | cardiolipin (1-16:1, 2-16:1, 3-18:1, 4-18:1) [mitochondrial membrane] -> 1.40191 cardiolipin backbone [mitochondrial membrane] + 0.508826 C16:1 chain [cytoplasm] + 0.564934 C18:1 chain [cytoplasm] | several | - | - | -
cardiolipin (1-18:0, 2-16:1, 3-18:1, 4-18:1) [mitochondrial membrane] SLIME rxn | cardiolipin (1-18:0, 2-16:1, 3-18:1, 4-18:1) [mitochondrial membrane] -> 1.43198 cardiolipin backbone [mitochondrial membrane] + 0.254413 C16:1 chain [cytoplasm] + 0.284483 C18:0 chain [cytoplasm] + 0.564934 C18:1 chain [cytoplasm] | several | - | - | -
cardiolipin (1-18:1, 2-16:1, 3-18:1, 4-18:1) [mitochondrial membrane] SLIME rxn | cardiolipin (1-18:1, 2-16:1, 3-18:1, 4-18:1) [mitochondrial membrane] -> 1.42997 cardiolipin backbone [mitochondrial membrane] + 0.254413 C16:1 chain [cytoplasm] + 0.8474 C18:1 chain [cytoplasm] | several | - | - | -
cardiolipin (1-16:0, 2-18:1, 3-18:1, 4-18:1) [mitochondrial membrane] SLIME rxn | cardiolipin (1-16:0, 2-18:1, 3-18:1, 4-18:1) [mitochondrial membrane] -> 1.43198 cardiolipin backbone [mitochondrial membrane] + 0.256429 C16:0 chain [cytoplasm] + 0.8474 C18:1 chain [cytoplasm] | several | - | - | -
cardiolipin (1-16:1, 2-18:1, 3-18:1, 4-18:1) [mitochondrial membrane] SLIME rxn | cardiolipin (1-16:1, 2-18:1, 3-18:1, 4-18:1) [mitochondrial membrane] -> 1.42997 cardiolipin backbone [mitochondrial membrane] + 0.254413 C16:1 chain [cytoplasm] + 0.8474 C18:1 chain [cytoplasm] | several | - | - | -
ATP:alpha-D-galactose 1-phosphotransferase | ATP + alpha-D-Galactose -> ADP + alpha-D-galactose 1-phosphate + H+ | cytoplasm | - | Dekkera_bruxellensis@Seq_4659 | -
Sodium transport ATPase 5 (EC 3.6.3.7) | ATP [cytoplasm] + H2O [cytoplasm] + sodium [cytoplasm] -> ADP [cytoplasm] + H+ [cytoplasm] + phosphate [cytoplasm] + sodium [extracellular] | several | 3.6.3.7 | A0A3F2Y1S8_DEKBR | -
2-O-(6-phospho-alpha-D-mannosyl)-D-glycerate 6-phosphomannohydrolase | H2O + 2-O-(6-phospho-alpha-D-mannosyl)-D-glycerate -> D-mannose 6-phosphate + D-Glycerate | vacuole | 3.2.1.24 | A0A3F2Y003_DEKBR | -
D-mannose 6-phosphate transport (reversible) | D-mannose 6-phosphate [vacuole] -> D-mannose 6-phosphate [cytoplasm] | several | - | - | -
D-mannose 6-phosphate transport | D-mannose 6-phosphate [cytoplasm] -> D-mannose 6-phosphate [vacuole] | several | - | - | -
Mannose 6-phosphate transport via diffusion (extracellular to periplasm) (reversible) | D-mannose 6-phosphate [cytoplasm] -> D-mannose 6-phosphate [extracellular] | several | - | - | -
Mannose 6-phosphate transport via diffusion (extracellular to periplasm) | D-mannose 6-phosphate [extracellular] -> D-mannose 6-phosphate [cytoplasm] | several | - | - | -
Alpha-mannosidase (EC 3.2.1.24) (Alpha-D-mannoside mannohydrolase) | H2O + alpha-D-mannoside -> alpha-D-mannopyranose + non glycosylated sugar acceptor | vacuole | 3.2.1.24 | A0A3F2Y003_DEKBR | -
nitric oxide, NADPH2:oxygen oxidoreductase | NADH + 2 oxygen + 2 nitric oxide -> H+ + NAD + 2 nitrate | cytoplasm | 1.14.12.17 | A0A3F2Y7P6_DEKBR | -
nitrite:D+ oxidoreductase;DH:nitrate oxidoreductase | H+ + NADH + nitrate -> H2O + NAD + Nitrite | cytoplasm | 1.7.1.1, 1.7.1.2 | - | -
nitrite:DP+ oxidoreductase;DPH:nitrate oxidoreductase | H+ + NADPH + nitrate -> H2O + NADP(+) + Nitrite | cytoplasm | 1.7.1.2, 1.7.1.3 | Dekkera_bruxellensis@Seq_4034 or Dekkera_bruxellensis@Seq_5387 | -
nitrate transport via diffusion (extracellular to periplasm) | nitrate [cytoplasm] -> nitrate [extracellular] | several | - | - | -
nitrate transport via diffusion (extracellular to periplasm) (reversible) | nitrate [extracellular] -> nitrate [cytoplasm] | several | - | - | -
Flavohemoprotein (EC 1.14.12.17) (Flavohemoglobin) (Hemoglobin-like protein) (Nitric oxide dioxygenase) (NO oxygenase) (NOD) | NADPH + 2 oxygen + 2 nitric oxide -> H+ + NADP(+) + 2 nitrate | cytoplasm | 1.14.12.17 | A0A3F2Y7P6_DEKBR | -
Putative lipoate-protein ligase A (EC 6.3.1.20) (Altered inheritance rate of mitochondria protein 22) | ATP + H+ + (R)-Lipoate -> diphosphate + Lipoyl-AMP | cytoplasm | 6.3.1.20 | Dekkera_bruxellensis@Seq_391 | -
[lipoyl-carrier protein]-L-lysine:lipoate ligase (AMP-forming) | ATP + (R)-Lipoate + Apoprotein -> AMP + diphosphate + Protein N6-(lipoyl)lysine | cytoplasm | 6.3.1.20 | Dekkera_bruxellensis@Seq_391 | -
diphthine:ammonia ligase (AMP-forming) | ammonium + ATP + Peptide diphthine -> AMP + diphosphate + H+ + Peptide diphthamide | cytoplasm | 6.3.1.14 | A0A3F2Y5G8_DEKBR | -
Putative esterase YMR210W (EC 3.1.1.-) | H2O + 1-oleoyl-sn-glycerol -> glycerol + H+ + oleate | cytoplasm | 3.1.1.- | A0A3F2Y912_DEKBR | -
oleate [cytoplasm] SLIME rxn | oleate -> 0.281459 fatty acid backbone + 0.282467 C18:1 chain | cytoplasm | - | - | -
lipid backbone pseudoreaction | 0.0069103 1-phosphatidyl-1D-myo-inositol backbone + 0.0265829 ergosterol + 0.0068058 ergosterol ester backbone + 0.0014801 fatty acid backbone + 0.0059508 phosphatidyl-L-serine backbone + 0.025783 phosphatidylcholine backbone + 0.0069293 phosphatidylethanolamine backbone + 0.0068571 triglyceride backbone -> lipid backbone | cytoplasm | - | - | -
octadecenoate (n-C18:1) transport, cytoplasm-peroxisome | oleate [cytoplasm] -> oleate [peroxisome] | several | - | A0A3F2Y256_DEKBR and Dekkera_bruxellensis@Seq_2652 | -
octadecenoate (n-C18:1) transport, cytoplasm-peroxisome (reversible) | oleate [peroxisome] -> oleate [cytoplasm] | several | - | A0A3F2Y256_DEKBR and Dekkera_bruxellensis@Seq_2652 | -
oleate transport, cytoplasm-ER membrane | oleate [cytoplasm] -> oleate [endoplasmic reticulum membrane] | several | - | - | -
oleate transport, cytoplasm-ER membrane (reversible) | oleate [endoplasmic reticulum membrane] -> oleate [cytoplasm] | several | - | - | -
octadecenoate (n-C18:1) transport, cytoplasm-lipid particle | oleate [cytoplasm] -> oleate [lipid particle] | several | - | - | -
octadecenoate (n-C18:1) transport, cytoplasm-lipid particle (reversible) | oleate [lipid particle] -> oleate [cytoplasm] | several | - | - | -
oleate transport | oleate [cytoplasm] -> oleate [mitochondrion] | several | - | - | -
oleate transport (reversible) | oleate [mitochondrion] -> oleate [cytoplasm] | several | - | - | -
octadecenoate (n-C18:1) transport (reversible) | oleate [cytoplasm] -> oleate [extracellular] | several | - | - | -
octadecenoate (n-C18:1) transport | oleate [extracellular] -> oleate [cytoplasm] | several | - | - | -
oleate transport, cell envelope-cytoplasm (reversible) | oleate [cytoplasm] -> oleate [cell envelope] | several | - | - | -
oleate transport, cell envelope-cytoplasm | oleate [cell envelope] -> oleate [cytoplasm] | several | - | - | -